Fatty acid activation in Oceanobacillus timonensis Marseille P3532
Subsystem of EMBL GEMs Oceanobacillus timonensis Marseille P3532, a genome-scale metabolic model of Oceanobacillus timonensis Marseille P3532. It holds 3 reactions and 3 genes.
The model file names no subsystems; reactions are grouped by the subsystem or pathway that their identifiers have in BiGG, VMH, KEGG or MetaCyc, so a group may be only a fragment of its pathway.

- ATP + CoA + Hexadecanoate (n-C16:0) -> AMP + Palmitoyl-CoA (n-C16:0CoA) + Diphosphate in the cytosol. Fatty acid  CoA ligase  hexadecanoate (EC 6.2.1.3), encoded by WP_080872765.1 or WP_080873965.1 or WP_080874195.1.
- ATP + CoA + Hexadecenoate (n-C16:1) -> AMP + Hexadecenoyl-CoA (n-C16:1CoA) + Diphosphate in the cytosol. Fatty acid  CoA ligase  hexadecenoate, encoded by WP_080872765.1 or WP_080873965.1 or WP_080874195.1.
- ATP + CoA + Octadecenoate (n-C18:1) -> AMP + Octadecenoyl-CoA (n-C18:1CoA) + Diphosphate in the cytosol. Fatty acid  CoA ligase  octadecenoate, encoded by WP_080872765.1 or WP_080873965.1 or WP_080874195.1.

Genes: WP_080872765.1, WP_080873965.1, WP_080874195.1